Glycogen biosynthesis in Hydrocarboniphaga daqingensis

Class: Glycan biosynthesis. Proteins placed by automatic annotation (unreviewed entries).

Member: glucose-1-phosphate adenylyltransferase (EC 2.7.7.27). Genes: glgC (SAMN04488068_1970, A0A1M5P178)
  alpha-D-glucose 1-phosphate + ATP + H(+) = ADP-alpha-D-glucose + diphosphate [RHEA:12120]
Member: starch synthase (EC 2.4.1.21). Genes: glgA (SAMN04488068_1967, A0A1M5P0Y9)
  [(1->4)-alpha-D-glucosyl](n) + ADP-alpha-D-glucose = [(1->4)-alpha-D-glucosyl](n+1) + ADP + H(+) [RHEA:18189]
Other members. Genes: glgB (SAMN04488068_1968, A0A1M5P0Y5)
